D-Amino acid metabolism - Acidipropionibacterium acidipropionici ATCC 4875
KEGG pathway pbo00470
Organism: Acidipropionibacterium acidipropionici ATCC 4875 (Prokaryotes > Bacteria > Actinomycetota > Acidipropionibacterium)
Derived from the reference map by orthology, which does not show that the pathway is active here.
Class: Metabolism > Metabolism of other amino acids

[Reactions]
- L-Alanine <=> D-Alanine (R00401, EC 5.1.1.1). Catalysed by alanine racemase: alr (PACID_31080).
- D-Alanine => D-Alanyl-D-alanine. ATP + 2 D-Alanine <=> ADP + Orthophosphate + D-Alanyl-D-alanine (R01150, EC 6.3.2.4). Catalysed by D-alanine-D-alanine ligase: PACID_20480, PACID_34210.
- L-Aspartate <=> D-Aspartate (R00491, EC 5.1.1.13). Catalysed by aspartate racemase: racX (PACID_23320), PACID_23450.
- D-Glutamine => D-Glutamate. D-Glutamine + H2O <=> D-Glutamate + Ammonia (R01579, EC 3.5.1.2). Catalysed by phosphoribosylformylglycinamidine synthase subunit PurQ / glutaminase: purQ (PACID_27270).
- D-Glutamate => UDP-N-acetylmuramoyl-L-alanyl-D-glutamate. ATP + UDP-N-acetylmuramoyl-L-alanine + D-Glutamate <=> ADP + Orthophosphate + UDP-N-acetylmuramoyl-L-alanyl-D-glutamate (R02783, EC 6.3.2.9). Catalysed by UDP-N-acetylmuramoylalanine--D-glutamate ligase: murD (PACID_12830).
- L-Glutamate <=> D-Glutamate (R00260, EC 5.1.1.3). Catalysed by glutamate racemase: PACID_23860.
- L-Proline <=> D-Proline (R01255, EC 5.1.1.4). Catalysed by proline racemase: PACID_24420.
- D-Proline => 5-Aminopentanoate. 5-Aminopentanoate <=> D-Proline (R02825, EC 1.21.4.1). Catalysed by D-proline reductase (dithiol) PrdA: PACID_24380; D-proline reductase (dithiol) PrdB: PACID_24400.
- LL-2,6-Diaminoheptanedioate <=> meso-2,6-Diaminoheptanedioate (R02735, EC 5.1.1.7). Catalysed by diaminopimelate epimerase: dapF (PACID_15950).
- meso-2,6-Diaminoheptanedioate => L-Lysine. meso-2,6-Diaminoheptanedioate <=> L-Lysine + CO2 (R00451, EC 4.1.1.20). Catalysed by diaminopimelate decarboxylase: PACID_03940, lysA (PACID_19720).
